Organism: Rivibacter subsaxonicus. Proteins placed by automatic annotation (unreviewed entries).

Sub-pathway: 2-hydroxy-3-oxobutyl phosphate from D-ribulose 5-phosphate
Step 1 of 1: 3,4-dihydroxy-2-butanone-4-phosphate synthase (EC 4.1.99.12). Genes: ribB (EV670_2346, A0A4Q7VNJ3)
  D-ribulose 5-phosphate = (2S)-2-hydroxy-3-oxobutyl phosphate + formate + H(+) [RHEA:18457]

Sub-pathway: 5-amino-6-(D-ribitylamino)uracil from GTP
Step 2 of 4: diaminohydroxyphosphoribosylaminopyrimidine deaminase (EC 3.5.4.26); 5-amino-6-(5-phosphoribosylamino)uracil reductase (EC 1.1.1.193). Genes: EV670_2350 (A0A4Q7VNJ6)
  2,5-diamino-6-hydroxy-4-(5-phosphoribosylamino)-pyrimidine + H2O + H(+) = 5-amino-6-(5-phospho-D-ribosylamino)uracil + NH4(+) [RHEA:21868]
  5-amino-6-(5-phospho-D-ribitylamino)uracil + NADP(+) = 5-amino-6-(5-phospho-D-ribosylamino)uracil + NADPH + H(+) [RHEA:17845]

Sub-pathway: riboflavin from 2-hydroxy-3-oxobutyl phosphate and 5-amino-6-(D-ribitylamino)uracil
Step 1 of 2: 6,7-dimethyl-8-ribityllumazine synthase (EC 2.5.1.78). Genes: ribH (EV670_2345, A0A4V6MEL5)
  (2S)-2-hydroxy-3-oxobutyl phosphate + 5-amino-6-(D-ribitylamino)uracil = 6,7-dimethyl-8-(1-D-ribityl)lumazine + phosphate + 2 H2O + H(+) [RHEA:26152]

Pathway: riboflavin biosynthesis (cofactor biosynthesis) in Rivibacter subsaxonicus.
